Pathway: Fatty acid biosynthesis - Oncorhynchus mykiss (rainbow trout)
KEGG pathway omy00061
Organism: Oncorhynchus mykiss (rainbow trout) (Eukaryotes > Animals > Fishes > other Teleostei)
Genes are placed on KEGG's reference pathway by orthology. The organism may not use every step.
Class: Metabolism > Lipid metabolism

Fatty acid biosynthesis, elongation (module M00083, complete in this genome):
(1) Acetyl-[acyl-carrier protein] + Malonyl-[acyl-carrier protein] => Acetoacetyl-[acp]. Acetyl-[acyl-carrier protein] + Malonyl-[acyl-carrier protein] <=> Acetoacetyl-[acp] + CO2 + Acyl-carrier protein (R04355, EC 2.3.1.179, 2.3.1.85). Catalysed by fatty acid synthase, animal type: 110499230, 110502946; 3-oxoacyl-[acyl-carrier-protein] synthase II: oxsm (110496427).
(2) Acetoacetyl-[acp] <=> (3R)-3-Hydroxybutanoyl-[acyl-carrier protein]. (3R)-3-Hydroxybutanoyl-[acyl-carrier protein] + NADP+ <=> Acetoacetyl-[acp] + NADPH + H+ (R04533, EC 2.3.1.85, 1.1.1.-). Catalysed by fatty acid synthase, animal type: 110499230, 110502946; carbonyl reductase 4 / 3-oxoacyl-[acyl-carrier protein] reductase beta subunit: 110521654, cbr4 (110522998).
(3) (3R)-3-Hydroxybutanoyl-[acyl-carrier protein] <=> But-2-enoyl-[acyl-carrier protein]. (3R)-3-Hydroxybutanoyl-[acyl-carrier protein] <=> But-2-enoyl-[acyl-carrier protein] + H2O (R04428, EC 2.3.1.85, 4.2.1.-). Catalysed by fatty acid synthase, animal type: 110499230, 110502946; 3-hydroxyacyl-thioester dehydratase, animal type: 110528675.
(4) But-2-enoyl-[acyl-carrier protein] <=> Butyryl-[acp]. Butyryl-[acp] + NADP+ <=> But-2-enoyl-[acyl-carrier protein] + NADPH + H+ (R04430, EC 2.3.1.85, 1.3.1.-). Catalysed by fatty acid synthase, animal type: 110499230, 110502946; mitochondrial enoyl-[acyl-carrier protein] reductase / trans-2-enoyl-CoA reductase: mecr (110489198), 110522173.
(5) Butyryl-[acp] + Malonyl-[acyl-carrier protein] => 3-Oxohexanoyl-[acp]. Butyryl-[acp] + Malonyl-[acyl-carrier protein] <=> 3-Oxohexanoyl-[acp] + CO2 + Acyl-carrier protein (R04952, EC 2.3.1.179, 2.3.1.85). Catalysed by fatty acid synthase, animal type: 110499230, 110502946; 3-oxoacyl-[acyl-carrier-protein] synthase II: oxsm.
(6) 3-Oxohexanoyl-[acp] <=> (3R)-3-Hydroxyhexanoyl-[acyl-carrier protein]. (3R)-3-Hydroxyhexanoyl-[acyl-carrier protein] + NADP+ <=> 3-Oxohexanoyl-[acp] + NADPH + H+ (R04953, EC 2.3.1.85, 1.1.1.-). Catalysed by fatty acid synthase, animal type: 110499230, 110502946; carbonyl reductase 4 / 3-oxoacyl-[acyl-carrier protein] reductase beta subunit: 110521654, cbr4.
(7) (3R)-3-Hydroxyhexanoyl-[acyl-carrier protein] <=> trans-Hex-2-enoyl-[acp]. (3R)-3-Hydroxyhexanoyl-[acyl-carrier protein] <=> trans-Hex-2-enoyl-[acp] + H2O (R04954, EC 2.3.1.85, 4.2.1.-). Catalysed by fatty acid synthase, animal type: 110499230, 110502946; 3-hydroxyacyl-thioester dehydratase, animal type: 110528675.
(8) trans-Hex-2-enoyl-[acp] <=> Hexanoyl-[acp]. Hexanoyl-[acp] + NADP+ <=> trans-Hex-2-enoyl-[acp] + NADPH + H+ (R04956, EC 2.3.1.85, 1.3.1.-). Catalysed by fatty acid synthase, animal type: 110499230, 110502946; mitochondrial enoyl-[acyl-carrier protein] reductase / trans-2-enoyl-CoA reductase: mecr, 110522173.
(9) Hexanoyl-[acp] + Malonyl-[acyl-carrier protein] => 3-Oxooctanoyl-[acp]. Hexanoyl-[acp] + Malonyl-[acyl-carrier protein] <=> 3-Oxooctanoyl-[acp] + CO2 + Acyl-carrier protein (R04957, EC 2.3.1.179, 2.3.1.85). Catalysed by fatty acid synthase, animal type: 110499230, 110502946; 3-oxoacyl-[acyl-carrier-protein] synthase II: oxsm.
(10) 3-Oxooctanoyl-[acp] <=> (3R)-3-Hydroxyoctanoyl-[acyl-carrier protein]. (3R)-3-Hydroxyoctanoyl-[acyl-carrier protein] + NADP+ <=> 3-Oxooctanoyl-[acp] + NADPH + H+ (R04536, EC 2.3.1.85, 1.1.1.-). Catalysed by fatty acid synthase, animal type: 110499230, 110502946; carbonyl reductase 4 / 3-oxoacyl-[acyl-carrier protein] reductase beta subunit: 110521654, cbr4.
(11) (3R)-3-Hydroxyoctanoyl-[acyl-carrier protein] <=> trans-Oct-2-enoyl-[acp]. (3R)-3-Hydroxyoctanoyl-[acyl-carrier protein] <=> trans-Oct-2-enoyl-[acp] + H2O (R04537, EC 2.3.1.85, 4.2.1.-). Catalysed by fatty acid synthase, animal type: 110499230, 110502946; 3-hydroxyacyl-thioester dehydratase, animal type: 110528675.
(12) trans-Oct-2-enoyl-[acp] <=> Octanoyl-[acp]. Octanoyl-[acp] + NADP+ <=> trans-Oct-2-enoyl-[acp] + NADPH + H+ (R04959, EC 2.3.1.85, 1.3.1.-). Catalysed by fatty acid synthase, animal type: 110499230, 110502946; mitochondrial enoyl-[acyl-carrier protein] reductase / trans-2-enoyl-CoA reductase: mecr, 110522173.
(13) Octanoyl-[acp] + Malonyl-[acyl-carrier protein] => 3-Oxodecanoyl-[acp]. Octanoyl-[acp] + Malonyl-[acyl-carrier protein] <=> 3-Oxodecanoyl-[acp] + CO2 + Acyl-carrier protein (R04960, EC 2.3.1.179, 2.3.1.85). Catalysed by fatty acid synthase, animal type: 110499230, 110502946; 3-oxoacyl-[acyl-carrier-protein] synthase II: oxsm.
(14) 3-Oxodecanoyl-[acp] <=> (3R)-3-Hydroxydecanoyl-[acyl-carrier protein]. (3R)-3-Hydroxydecanoyl-[acyl-carrier protein] + NADP+ <=> 3-Oxodecanoyl-[acp] + NADPH (R04534, EC 2.3.1.85, 1.1.1.-). Catalysed by fatty acid synthase, animal type: 110499230, 110502946; carbonyl reductase 4 / 3-oxoacyl-[acyl-carrier protein] reductase beta subunit: 110521654, cbr4.
(15) (3R)-3-Hydroxydecanoyl-[acyl-carrier protein] <=> trans-Dec-2-enoyl-[acp]. (3R)-3-Hydroxydecanoyl-[acyl-carrier protein] <=> trans-Dec-2-enoyl-[acp] + H2O (R04535, EC 2.3.1.85, 4.2.1.-). Catalysed by fatty acid synthase, animal type: 110499230, 110502946; 3-hydroxyacyl-thioester dehydratase, animal type: 110528675.
(16) trans-Dec-2-enoyl-[acp] <=> Decanoyl-[acp]. Decanoyl-[acp] + NADP+ <=> trans-Dec-2-enoyl-[acp] + NADPH + H+ (R04962, EC 2.3.1.85, 1.3.1.-). Catalysed by fatty acid synthase, animal type: 110499230, 110502946; mitochondrial enoyl-[acyl-carrier protein] reductase / trans-2-enoyl-CoA reductase: mecr, 110522173.
(17) Decanoyl-[acp] + Malonyl-[acyl-carrier protein] => 3-Oxododecanoyl-[acp]. Decanoyl-[acp] + Malonyl-[acyl-carrier protein] <=> 3-Oxododecanoyl-[acp] + CO2 + Acyl-carrier protein (R04963, EC 2.3.1.179, 2.3.1.85). Catalysed by fatty acid synthase, animal type: 110499230, 110502946; 3-oxoacyl-[acyl-carrier-protein] synthase II: oxsm.
(18) 3-Oxododecanoyl-[acp] <=> (3R)-3-Hydroxydodecanoyl-[acyl-carrier protein]. (3R)-3-Hydroxydodecanoyl-[acyl-carrier protein] + NADP+ <=> 3-Oxododecanoyl-[acp] + NADPH + H+ (R04964, EC 2.3.1.85, 1.1.1.-). Catalysed by fatty acid synthase, animal type: 110499230, 110502946; carbonyl reductase 4 / 3-oxoacyl-[acyl-carrier protein] reductase beta subunit: 110521654, cbr4.
(19) (3R)-3-Hydroxydodecanoyl-[acyl-carrier protein] <=> trans-Dodec-2-enoyl-[acp]. (3R)-3-Hydroxydodecanoyl-[acyl-carrier protein] <=> trans-Dodec-2-enoyl-[acp] + H2O (R04965, EC 2.3.1.85, 4.2.1.-). Catalysed by fatty acid synthase, animal type: 110499230, 110502946; 3-hydroxyacyl-thioester dehydratase, animal type: 110528675.
(20) trans-Dodec-2-enoyl-[acp] <=> Dodecanoyl-[acyl-carrier protein]. Dodecanoyl-[acyl-carrier protein] + NADP+ <=> trans-Dodec-2-enoyl-[acp] + NADPH + H+ (R04725, EC 2.3.1.85, 1.3.1.-). Catalysed by fatty acid synthase, animal type: 110499230, 110502946; mitochondrial enoyl-[acyl-carrier protein] reductase / trans-2-enoyl-CoA reductase: mecr, 110522173.
(21) Dodecanoyl-[acyl-carrier protein] + Malonyl-[acyl-carrier protein] => 3-Oxotetradecanoyl-[acp]. Dodecanoyl-[acyl-carrier protein] + Malonyl-[acyl-carrier protein] <=> 3-Oxotetradecanoyl-[acp] + CO2 + Acyl-carrier protein (R04726, EC 2.3.1.179, 2.3.1.85). Catalysed by fatty acid synthase, animal type: 110499230, 110502946; 3-oxoacyl-[acyl-carrier-protein] synthase II: oxsm.
(22) 3-Oxotetradecanoyl-[acp] <=> (3R)-3-Hydroxytetradecanoyl-[acyl-carrier protein]. (3R)-3-Hydroxytetradecanoyl-[acyl-carrier protein] + NADP+ <=> 3-Oxotetradecanoyl-[acp] + NADPH + H+ (R04566, EC 2.3.1.85, 1.1.1.-). Catalysed by fatty acid synthase, animal type: 110499230, 110502946; carbonyl reductase 4 / 3-oxoacyl-[acyl-carrier protein] reductase beta subunit: 110521654, cbr4.
(23) (3R)-3-Hydroxytetradecanoyl-[acyl-carrier protein] <=> trans-Tetradec-2-enoyl-[acp]. (3R)-3-Hydroxytetradecanoyl-[acyl-carrier protein] <=> trans-Tetradec-2-enoyl-[acp] + H2O (R04568, EC 2.3.1.85, 4.2.1.-). Catalysed by fatty acid synthase, animal type: 110499230, 110502946; 3-hydroxyacyl-thioester dehydratase, animal type: 110528675.
(24) trans-Tetradec-2-enoyl-[acp] <=> Tetradecanoyl-[acp]. Tetradecanoyl-[acp] + NADP+ <=> trans-Tetradec-2-enoyl-[acp] + NADPH + H+ (R04967, EC 2.3.1.85, 1.3.1.-). Catalysed by fatty acid synthase, animal type: 110499230, 110502946; mitochondrial enoyl-[acyl-carrier protein] reductase / trans-2-enoyl-CoA reductase: mecr, 110522173.
(25) Tetradecanoyl-[acp] + Malonyl-[acyl-carrier protein] => 3-Oxohexadecanoyl-[acp]. Tetradecanoyl-[acp] + Malonyl-[acyl-carrier protein] <=> 3-Oxohexadecanoyl-[acp] + CO2 + Acyl-carrier protein (R04968, EC 2.3.1.179, 2.3.1.85). Catalysed by fatty acid synthase, animal type: 110499230, 110502946; 3-oxoacyl-[acyl-carrier-protein] synthase II: oxsm.
(26) 3-Oxohexadecanoyl-[acp] <=> (3R)-3-Hydroxypalmitoyl-[acyl-carrier protein]. (3R)-3-Hydroxypalmitoyl-[acyl-carrier protein] + NADP+ <=> 3-Oxohexadecanoyl-[acp] + NADPH + H+ (R04543, EC 2.3.1.85, 1.1.1.-). Catalysed by fatty acid synthase, animal type: 110499230, 110502946; carbonyl reductase 4 / 3-oxoacyl-[acyl-carrier protein] reductase beta subunit: 110521654, cbr4.
(27) (3R)-3-Hydroxypalmitoyl-[acyl-carrier protein] <=> trans-Hexadec-2-enoyl-[acp]. (3R)-3-Hydroxypalmitoyl-[acyl-carrier protein] <=> trans-Hexadec-2-enoyl-[acp] + H2O (R04544, EC 2.3.1.85, 4.2.1.-). Catalysed by fatty acid synthase, animal type: 110499230, 110502946; 3-hydroxyacyl-thioester dehydratase, animal type: 110528675.
(28) trans-Hexadec-2-enoyl-[acp] <=> Hexadecanoyl-[acp]. Hexadecanoyl-[acp] + NADP+ <=> trans-Hexadec-2-enoyl-[acp] + NADPH + H+ (R04970, EC 2.3.1.85, 1.3.1.-). Catalysed by fatty acid synthase, animal type: 110499230, 110502946; mitochondrial enoyl-[acyl-carrier protein] reductase / trans-2-enoyl-CoA reductase: mecr, 110522173.

Fatty acid biosynthesis, initiation (module M00082, complete in this genome):
(1) Acetyl-CoA <=> Malonyl-CoA. ATP + Acetyl-CoA + HCO3- <=> ADP + Orthophosphate + Malonyl-CoA (R00742, EC 6.4.1.2). Catalysed by acetyl-CoA carboxylase / biotin carboxylase 2: 110525352, acacb (110535755); acetyl-CoA carboxylase / biotin carboxylase 1: 110533878, acaca (110537238).
(2) Malonyl-CoA => Malonyl-[acyl-carrier protein]. Malonyl-CoA + Acyl-carrier protein <=> CoA + Malonyl-[acyl-carrier protein] (R01626, EC 2.3.1.39, 2.3.1.85). Catalysed by [acyl-carrier-protein] S-malonyltransferase: 110490560, mcat (110499912); fatty acid synthase, animal type: 110499230, 110502946.
(3) From the substrate of step 1: Acetyl-CoA => Acetyl-[acyl-carrier protein]. Acetyl-CoA + Acyl-carrier protein <=> CoA + Acetyl-[acyl-carrier protein] (R01624, EC 2.3.1.85). Catalysed by fatty acid synthase, animal type: 110499230, 110502946.
(4) Acetyl-[acyl-carrier protein] + Malonyl-[acyl-carrier protein] => Acetoacetyl-[acp]. Reaction R04355 (110499230, 110502946, oxsm), as in step 1 of module M00083.

Further reactions:
* Hexadecanoic acid => Palmitoyl-CoA. ATP + Hexadecanoic acid + CoA <=> AMP + Palmitoyl-CoA + Diphosphate (R01280, EC 6.2.1.3). Catalysed by long-chain-fatty-acid---CoA ligase: 101268925, acsl4a (110489125), acsl5 (110491715), 110497495, 110504108, 110504725, 110507928, 110508788, 110525643, 110530237, 110533375, 110533762, acsl1a (110534282), acsl2 (110536012), 110537737; long-chain-fatty-acid---CoA ligase: 110521504, acsbg2 (110524371), 110525435, 110535824.
* Acyl-[acyl-carrier protein] + Malonyl-[acyl-carrier protein] => 3-Oxoacyl-[acyl-carrier protein]. Acyl-[acyl-carrier protein] + Malonyl-[acyl-carrier protein] <=> 3-Oxoacyl-[acyl-carrier protein] + CO2 + Acyl-carrier protein (R02768, EC 2.3.1.179). Catalysed by 3-oxoacyl-[acyl-carrier-protein] synthase II: oxsm.
* 3-Oxoacyl-[acyl-carrier protein] <=> (3R)-3-Hydroxyacyl-[acyl-carrier protein]. (3R)-3-Hydroxyacyl-[acyl-carrier protein] + NADP+ <=> 3-Oxoacyl-[acyl-carrier protein] + NADPH + H+ (R02767, EC 1.1.1.-). Catalysed by carbonyl reductase 4 / 3-oxoacyl-[acyl-carrier protein] reductase beta subunit: 110521654, cbr4.
* (3R)-3-Hydroxyacyl-[acyl-carrier protein] <=> trans-2,3-Dehydroacyl-[acyl-carrier protein]. (3R)-3-Hydroxyacyl-[acyl-carrier protein] <=> trans-2,3-Dehydroacyl-[acyl-carrier protein] + H2O (R10208, EC 4.2.1.-). Catalysed by 3-hydroxyacyl-thioester dehydratase, animal type: 110528675.
* trans-2,3-Dehydroacyl-[acyl-carrier protein] <=> Acyl-[acyl-carrier protein]. Acyl-[acyl-carrier protein] + NADP+ <=> trans-2,3-Dehydroacyl-[acyl-carrier protein] + NADPH + H+ (R01404, EC 1.3.1.-). Catalysed by fatty acid synthase, animal type: 110499230, 110502946; mitochondrial enoyl-[acyl-carrier protein] reductase / trans-2-enoyl-CoA reductase: mecr, 110522173.
* Hexadecanoyl-[acp] + Malonyl-[acyl-carrier protein] => 3-Oxostearoyl-[acp]. Hexadecanoyl-[acp] + Malonyl-[acyl-carrier protein] <=> 3-Oxostearoyl-[acp] + Acyl-carrier protein + CO2 (R07762, EC 2.3.1.179). Catalysed by 3-oxoacyl-[acyl-carrier-protein] synthase II: oxsm.
* Octanoyl-[acp] => Octanoic acid. Octanoyl-[acp] + H2O <=> Acyl-carrier protein + Octanoic acid (R08157, EC 3.1.2.21). Catalysed by medium-chain acyl-[acyl-carrier-protein] hydrolase: olah (100301766).
* Decanoyl-[acp] => Decanoic acid. Decanoyl-[acp] + H2O <=> Acyl-carrier protein + Decanoic acid (R08158, EC 3.1.2.21). Catalysed by medium-chain acyl-[acyl-carrier-protein] hydrolase: olah.
* Dodecanoyl-[acyl-carrier protein] => Dodecanoic acid. Dodecanoyl-[acyl-carrier protein] + H2O <=> Acyl-carrier protein + Dodecanoic acid (R04014, EC 3.1.2.21). Catalysed by medium-chain acyl-[acyl-carrier-protein] hydrolase: olah.
* Tetradecanoyl-[acp] => Tetradecanoic acid. Tetradecanoyl-[acp] + H2O <=> Acyl-carrier protein + Tetradecanoic acid (R08159, EC 3.1.2.14). Catalysed by fatty acid synthase, animal type: 110499230, 110502946.
* Hexadecanoyl-[acp] => Hexadecanoic acid. Hexadecanoyl-[acp] + H2O <=> Acyl-carrier protein + Hexadecanoic acid (R01706, EC 2.3.1.85). Catalysed by fatty acid synthase, animal type: 110499230, 110502946.
* Malonyl-CoA + Acetyl-CoA => Long-chain fatty acid. Acetyl-CoA + n Malonyl-CoA + 2n NADPH + 2n H+ <=> Long-chain fatty acid + n CO2 + 2n NADP+ + (n+1) CoA + n H2O (R05188, EC 2.3.1.85). Catalysed by fatty acid synthase, animal type: 110499230, 110502946.
* Long-chain fatty acid => Long-chain acyl-CoA. ATP + Long-chain fatty acid + CoA <=> AMP + Diphosphate + Long-chain acyl-CoA (R00390, EC 6.2.1.3). Catalysed by long-chain-fatty-acid---CoA ligase: 101268925, acsl4a, acsl5, 110497495, 110504108, 110504725, 110507928, 110508788, 110525643, 110530237, 110533375, 110533762, acsl1a, acsl2, 110537737; long-chain-fatty-acid---CoA ligase: 110521504, acsbg2, 110525435, 110535824.
* Malonate => Malonyl-CoA. ATP + Malonate + CoA <=> AMP + Diphosphate + Malonyl-CoA (R12300, EC 6.2.1.76, 6.2.1.-). Catalysed by malonyl-CoA/methylmalonyl-CoA synthetase: acsf3 (110506418), 110526303.
* Long-chain acyl-[acyl-carrier protein] => Long-chain fatty acid. Long-chain acyl-[acyl-carrier protein] + H2O <=> Acyl-carrier protein + Long-chain fatty acid (R12329, EC 3.1.2.21). Catalysed by medium-chain acyl-[acyl-carrier-protein] hydrolase: olah.

Other genes on the map:
* hsd17b8 (110488343): estradiol 17-beta-dehydrogenase 8 [K13370; EC 1.1.1.62, 1.1.1.239]

Modules complete in this genome:
* beta-Oxidation, acyl-CoA synthesis (M00086)
* Fatty acid biosynthesis, initiation (M00082)
* Fatty acid biosynthesis, elongation (M00083)
* Fatty acid biosynthesis in mitochondria, animals (M00873)
